A KEGG organism pathway
Organism: Streptomyces armeniacus (Prokaryotes > Bacteria > Actinomycetota > Streptomyces)
The steps and any description are KEGG's general ones. This genome's genes are matched to them by orthology.

Reactions:
* Digalactosylceramide => Galactosylceramide. Digalactosylceramide + H2O <=> Galactosylceramide + D-Galactose (R04019, EC 3.2.1.22). Catalysed by alpha-galactosidase: DVA86_20185; alpha-galactosidase: DVA86_21705.
* Glucosylceramide => N-Acylsphingosine. Glucosylceramide + H2O <=> D-Glucose + N-Acylsphingosine (R01498, EC 3.2.1.45). Catalysed by glucosylceramidase: DVA86_00245.
* Lactosylceramide => Glucosylceramide. Lactosylceramide + H2O <=> Glucosylceramide + D-Galactose (R03355, EC 3.2.1.23). Catalysed by beta-galactosidase: DVA86_04080, DVA86_17060.
* Gangliotriaosylceramide-II3 sulfate => Lactosylceramide sulfate. Gangliotriaosylceramide-II3 sulfate + H2O <=> Lactosylceramide sulfate + N-Acetyl-D-galactosamine (R12963, EC 3.2.1.52). Catalysed by hexosaminidase: DVA86_11335, DVA86_11985, DVA86_27025.
* GM4 => Galactosylceramide. Galactosylceramide + N-Acetylneuraminate <=> GM4 + H2O (R04018, EC 3.2.1.18). Catalysed by sialidase-1: DVA86_09365, DVA86_13855.
* Globoside => alpha-D-Galactosyl-(1->4)-beta-D-galactosyl-(1->4)-beta-D-glucosyl-(1<->1)-ceramide. alpha-D-Galactosyl-(1->4)-beta-D-galactosyl-(1->4)-beta-D-glucosyl-(1<->1)-ceramide + N-Acetyl-D-galactosamine <=> Globoside + H2O (R04184, EC 3.2.1.52). Catalysed by hexosaminidase: DVA86_11335, DVA86_11985, DVA86_27025.
* alpha-D-Galactosyl-(1->4)-beta-D-galactosyl-(1->4)-beta-D-glucosyl-(1<->1)-ceramide => Lactosylceramide. alpha-D-Galactosyl-(1->4)-beta-D-galactosyl-(1->4)-beta-D-glucosyl-(1<->1)-ceramide + H2O <=> D-Galactose + Lactosylceramide (R03618, EC 3.2.1.22). Catalysed by alpha-galactosidase: DVA86_20185; alpha-galactosidase: DVA86_21705.
* N-Acetyl-D-galactosaminyl-(N-acetylneuraminyl)-D-galactosyl-D-glucosylceramide => GM3. N-Acetyl-D-galactosaminyl-(N-acetylneuraminyl)-D-galactosyl-D-glucosylceramide + H2O <=> GM3 + N-Acetyl-D-galactosamine (R04586, EC 3.2.1.52). Catalysed by hexosaminidase: DVA86_11335, DVA86_11985, DVA86_27025.
* GM3 => Lactosylceramide. Lactosylceramide + N-Acetylneuraminate <=> GM3 + H2O (R03491, EC 3.2.1.18). Catalysed by sialidase-1: DVA86_09365, DVA86_13855.
* GA2 => Lactosylceramide. GA2 + H2O <=> Lactosylceramide + N-Acetyl-D-galactosamine (R03492, EC 3.2.1.52). Catalysed by hexosaminidase: DVA86_11335, DVA86_11985, DVA86_27025.
* D-Glucosylsphingosine => Sphingosine. D-Glucosylsphingosine + H2O <=> D-Glucose + Sphingosine (R13178, EC 3.2.1.45). Catalysed by glucosylceramidase: DVA86_00245.

Name of this pathway: Sphingolipid metabolism - Streptomyces armeniacus
KEGG pathway sarm00600
Class: Metabolism > Lipid metabolism
